UMP biosynthesis via de novo pathway in Pseudaminobacter soli (ex Li et al. 2025)

Class: Pyrimidine metabolism. Proteins placed by automatic annotation (unreviewed entries).

Sub-pathway: (S)-dihydroorotate from bicarbonate
Step 1 of 3: carbamoyl-phosphate synthase (glutamine-hydrolyzing) (EC 6.3.5.5); glutaminase (EC 3.5.1.2). Genes: carA (C7I85_20700, A0A2P7S761)
  hydrogencarbonate + L-glutamine + 2 ATP + H2O = carbamoyl phosphate + L-glutamate + 2 ADP + phosphate + 2 H(+) [RHEA:18633]
  L-glutamine + H2O = L-glutamate + NH4(+) [RHEA:15889]
Step 1 of 3: carbamoyl-phosphate synthase (glutamine-hydrolyzing) (EC 6.3.5.5); carbamoyl-phosphate synthase (ammonia) (EC 6.3.4.16). Genes: carB (C7I85_20645, A0A2P7S709)
  hydrogencarbonate + L-glutamine + 2 ATP + H2O = carbamoyl phosphate + L-glutamate + 2 ADP + phosphate + 2 H(+) [RHEA:18633]
  hydrogencarbonate + NH4(+) + 2 ATP = carbamoyl phosphate + 2 ADP + phosphate + 2 H(+) [RHEA:18029]
Step 2 of 3: aspartate carbamoyltransferase (EC 2.1.3.2). Genes: pyrB (C7I85_15895, A0A2P7SBV1)
  carbamoyl phosphate + L-aspartate = N-carbamoyl-L-aspartate + phosphate + H(+) [RHEA:20013]

Sub-pathway: orotate from (S)-dihydroorotate (quinone route)
Step 1 of 1: dihydroorotate dehydrogenase (quinone) (EC 1.3.5.2). Genes: pyrD (C7I85_14420, A0A2P7SDE8)
  (S)-dihydroorotate + a quinone = orotate + a quinol [RHEA:30187]

Sub-pathway: UMP from orotate
Step 1 of 2: orotate phosphoribosyltransferase (EC 2.4.2.10). Genes: pyrE (C7I85_09400, A0A2P7SFL0)
  orotidine 5'-phosphate + diphosphate = orotate + 5-phospho-alpha-D-ribose 1-diphosphate [RHEA:10380]
Step 2 of 2: orotidine-5'-phosphate decarboxylase (EC 4.1.1.23). Genes: pyrF (C7I85_07700, A0A2P7SI76)
  orotidine 5'-phosphate + H(+) = UMP + CO2 [RHEA:11596]
